Butanoate metabolism in Salsuginibacillus halophilus

Class: Lipid metabolism. Proteins placed by automatic annotation (unreviewed entries).

Other members. Genes: B0H94_11086 (A0A2P8HBL3), B0H94_10684 (A0A2P8HI04)
